Pyrimidine metabolism - Blastomyces gilchristii
KEGG pathway bgh00240
Organism: Blastomyces gilchristii (Eukaryotes > Fungi > Ascomycetes > Eurotiomycetes)
Derived from the reference map by orthology, which does not show that the pathway is active here.
Class: Metabolism > Nucleotide metabolism

Pyrimidine deoxyribonucleotide biosynthesis, UDP => dTTP (module M00938, complete in this genome):
1) UDP => dUDP. dUDP + Thioredoxin disulfide + H2O <=> Thioredoxin + UDP (R02018, EC 1.17.4.1). Catalysed by ribonucleoside-diphosphate reductase subunit M1: BDBG_04864; ribonucleoside-diphosphate reductase subunit M2: BDBG_08217.
2) dUDP <=> dUTP. ATP + dUDP <=> ADP + dUTP (R02331, EC 2.7.4.6). Catalysed by nucleoside-diphosphate kinase: BDBG_01361.
3) dUTP => dUMP. dUTP + H2O <=> dUMP + Diphosphate (R02100, EC 3.6.1.23). Catalysed by dUTP diphosphatase: BDBG_04461.
4) dUMP => dTMP. dUMP + 5,10-Methylenetetrahydrofolate <=> Dihydrofolate + dTMP (R02101, EC 2.1.1.45). Catalysed by thymidylate synthase: BDBG_07184.
5) dTMP => dTDP. ATP + dTMP <=> ADP + dTDP (R02094, EC 2.7.4.9). Catalysed by dTMP kinase: BDBG_01366.
6) dTDP <=> dTTP. ATP + dTDP <=> ADP + dTTP (R02093, EC 2.7.4.6). Catalysed by nucleoside-diphosphate kinase: BDBG_01361.

Pyrimidine ribonucleotide biosynthesis, UMP => UDP/UTP,CDP/CTP (module M00052, complete in this genome):
1) UMP <=> UDP. ATP + UMP <=> ADP + UDP (R00158, EC 2.7.4.14). Catalysed by UMP-CMP kinase: BDBG_07968.
2) UDP <=> UTP. ATP + UDP <=> ADP + UTP (R00156, EC 2.7.4.6). Catalysed by nucleoside-diphosphate kinase: BDBG_01361.
3) UTP => CTP. ATP + UTP + Ammonia <=> ADP + Orthophosphate + CTP (R00571, EC 6.3.4.2). Catalysed by CTP synthase: BDBG_08491. Alternatively: ATP + UTP + L-Glutamine + H2O <=> ADP + Orthophosphate + CTP + L-Glutamate (R00573, EC 6.3.4.2). Catalysed by CTP synthase: BDBG_08491.
4) CTP <=> CDP. ATP + CDP <=> ADP + CTP (R00570, EC 2.7.4.6). Catalysed by nucleoside-diphosphate kinase: BDBG_01361.

Deoxyribonucleotide biosynthesis, ADP/GDP/CDP/UDP => dATP/dGTP/dCTP/dUTP (module M00053, complete in this genome):
1) ADP => dADP. dADP + Thioredoxin disulfide + H2O <=> Thioredoxin + ADP (R02017, EC 1.17.4.1). Catalysed by ribonucleoside-diphosphate reductase subunit M1: BDBG_04864; ribonucleoside-diphosphate reductase subunit M2: BDBG_08217.
2) dADP => dATP. ATP + dADP <=> ADP + dATP (R01137, EC 2.7.4.6). Catalysed by nucleoside-diphosphate kinase: BDBG_01361.
3) New starting compound: GDP => dGDP. dGDP + Thioredoxin disulfide + H2O <=> GDP + Thioredoxin (R02019, EC 1.17.4.1). Catalysed by ribonucleoside-diphosphate reductase subunit M1: BDBG_04864; ribonucleoside-diphosphate reductase subunit M2: BDBG_08217.
4) dGDP => dGTP. ATP + dGDP <=> ADP + dGTP (R01857, EC 2.7.4.6). Catalysed by nucleoside-diphosphate kinase: BDBG_01361.
5) New starting compound: CDP => dCDP. dCDP + Thioredoxin disulfide + H2O <=> Thioredoxin + CDP (R02024, EC 1.17.4.1). Catalysed by ribonucleoside-diphosphate reductase subunit M1: BDBG_04864; ribonucleoside-diphosphate reductase subunit M2: BDBG_08217.
6) dCDP <=> dCTP. ATP + dCDP <=> ADP + dCTP (R02326, EC 2.7.4.6). Catalysed by nucleoside-diphosphate kinase: BDBG_01361.
7) New starting compound: UDP => dUDP. Reaction R02018 (BDBG_04864, BDBG_08217), as in step 1 of module M00938.
8) dUDP <=> dUTP. Reaction R02331 (BDBG_01361), as in step 2 of module M00938.

Further reactions:
  L-Glutamine => Carbamoyl phosphate. 2 ATP + L-Glutamine + HCO3- + H2O <=> 2 ADP + Orthophosphate + L-Glutamate + Carbamoyl phosphate (R00575, EC 6.3.5.5). Catalysed by carbamoyl-phosphate synthase large subunit: BDBG_04430; carbamoyl-phosphate synthase small subunit: BDBG_03853; carbamoyl-phosphate synthase / aspartate carbamoyltransferase: BDBG_01634.
  Carbamoyl phosphate => N-Carbamoyl-L-aspartate. Carbamoyl phosphate + L-Aspartate <=> Orthophosphate + N-Carbamoyl-L-aspartate (R01397, EC 2.1.3.2). Catalysed by carbamoyl-phosphate synthase / aspartate carbamoyltransferase: BDBG_01634.
  N-Carbamoyl-L-aspartate <=> (S)-Dihydroorotate. (S)-Dihydroorotate + H2O <=> N-Carbamoyl-L-aspartate (R01993, EC 3.5.2.3). Catalysed by dihydroorotase: BDBG_06897.
  Orotate + 5-Phospho-alpha-D-ribose 1-diphosphate <=> Orotidine 5'-phosphate. Orotidine 5'-phosphate + Diphosphate <=> Orotate + 5-Phospho-alpha-D-ribose 1-diphosphate (R01870, EC 2.4.2.10). Catalysed by orotate phosphoribosyltransferase: BDBG_01748.
  3-Oxopropanoate => 3-Hydroxypropanoate. 3-Hydroxypropanoate + NADP+ <=> 3-Oxopropanoate + NADPH + H+ (R09289, EC 1.1.1.-). Catalysed by 3-hydroxy acid dehydrogenase / malonic semialdehyde reductase: BDBG_01063.
  Uracil => UMP. UMP + Diphosphate <=> Uracil + 5-Phospho-alpha-D-ribose 1-diphosphate (R00966, EC 2.4.2.9). Catalysed by uracil phosphoribosyltransferase: BDBG_02709, BDBG_07651.
  Uridine => UMP. ATP + Uridine <=> ADP + UMP (R00964, EC 2.7.1.48). Catalysed by uridine kinase: BDBG_17914.
  Uracil <=> Pseudouridine 5'-phosphate. Uracil + D-Ribose 5-phosphate <=> Pseudouridine 5'-phosphate + H2O (R01055, EC 4.2.1.70). Catalysed by pseudouridylate synthase / pseudouridine kinase: BDBG_05446.
  Uridine => UMP. UTP + Uridine <=> UDP + UMP (R00967). Catalysed by uridine kinase: BDBG_17914.
  Uridine => UMP. GTP + Uridine <=> GDP + UMP (R00968, EC 2.7.1.48). Catalysed by uridine kinase: BDBG_17914.
  Uridine => UMP. ITP + Uridine <=> IDP + UMP (R00970). Catalysed by uridine kinase: BDBG_17914.
  Uridine => Uracil. Uridine + H2O <=> Uracil + D-Ribose (R01080, EC 3.2.2.3). Catalysed by uridine nucleosidase: BDBG_04986.
  Uridine => UMP. dGTP + Uridine <=> dGDP + UMP (R01880). Catalysed by uridine kinase: BDBG_17914.
  Uridine => UMP. dTTP + Uridine <=> dTDP + UMP (R02097). Catalysed by uridine kinase: BDBG_17914.
  Uridine => UMP. dCTP + Uridine <=> dCDP + UMP (R02327). Catalysed by uridine kinase: BDBG_17914.
  Uridine => UMP. dUTP + Uridine <=> dUDP + UMP (R02332). Catalysed by uridine kinase: BDBG_17914.
  UDP => UMP. UDP + H2O <=> UMP + Orthophosphate (R00155, EC 3.6.1.5). Catalysed by Golgi apyrase: BDBG_01088.
  dUMP => dUDP. ATP + dUMP <=> ADP + dUDP (R02098, EC 2.7.4.9). Catalysed by dTMP kinase: BDBG_01366.
  dUMP => Deoxyuridine. dUMP + H2O <=> Deoxyuridine + Orthophosphate (R02102, EC 3.1.3.89). Catalysed by 5'-deoxynucleotidase: BDBG_00675.
  dTMP => Thymidine. dTMP + H2O <=> Thymidine + Orthophosphate (R01569, EC 3.1.3.89). Catalysed by 5'-deoxynucleotidase: BDBG_00675.
  dTDP => dTMP. dTDP + H2O <=> dTMP + Orthophosphate (R02092, EC 3.6.1.5). Catalysed by Golgi apyrase: BDBG_01088.
  dTTP => dTDP. dTTP + H2O <=> dTDP + Orthophosphate (R02095, EC 3.6.1.5). Catalysed by Golgi apyrase: BDBG_01088.
  dTTP => dTMP. dTTP + H2O <=> dTMP + Diphosphate (R11323, EC 3.6.1.-). Catalysed by nucleoside triphosphate pyrophosphatase: BDBG_06454.
  UTP => UDP. UTP + H2O <=> UDP + Orthophosphate (R00159, EC 3.6.1.5). Catalysed by Golgi apyrase: BDBG_01088.
  UTP => UMP. UTP + H2O <=> UMP + Diphosphate (R00662, EC 3.6.1.-). Catalysed by nucleoside triphosphate pyrophosphatase: BDBG_06454.
  CTP => CMP. CTP + H2O <=> CMP + Diphosphate (R00515, EC 3.6.1.-). Catalysed by nucleoside triphosphate pyrophosphatase: BDBG_06454.
  Cytosine => Uracil. Cytosine + H2O <=> Uracil + Ammonia (R00974, EC 3.5.4.1). Catalysed by cytosine/creatinine deaminase: BDBG_09012.
  Cytidine => CMP. ATP + Cytidine <=> ADP + CMP (R00513, EC 2.7.1.48). Catalysed by uridine kinase: BDBG_17914.
  Cytidine => CMP. UTP + Cytidine <=> UDP + CMP (R00516). Catalysed by uridine kinase: BDBG_17914.
  CMP <=> CDP. ATP + CMP <=> ADP + CDP (R00512, EC 2.7.4.14). Catalysed by UMP-CMP kinase: BDBG_07968.
  CDP => CMP. CDP + H2O <=> CMP + Orthophosphate (R00514, EC 3.6.1.5). Catalysed by Golgi apyrase: BDBG_01088.
  dCMP => dUMP. dCMP + H2O <=> dUMP + Ammonia (R01663, EC 3.5.4.12). Catalysed by dCMP deaminase: BDBG_09496.
  dCMP => Deoxycytidine. dCMP + H2O <=> Deoxycytidine + Orthophosphate (R01664, EC 3.1.3.89). Catalysed by 5'-deoxynucleotidase: BDBG_00675.
  dCMP <=> dCDP. ATP + dCMP <=> ADP + dCDP (R01665, EC 2.7.4.14). Catalysed by UMP-CMP kinase: BDBG_07968.
  2'-Deoxy-5-hydroxymethylcytidine-5'-diphosphate => 2'-Deoxy-5-hydroxymethylcytidine-5'-triphosphate. 2'-Deoxy-5-hydroxymethylcytidine-5'-diphosphate + ATP <=> 2'-Deoxy-5-hydroxymethylcytidine-5'-triphosphate + ADP (R00139, EC 2.7.4.6). Catalysed by nucleoside-diphosphate kinase: BDBG_01361.
  Cytidine => CMP. GTP + Cytidine <=> GDP + CMP (R00517, EC 2.7.1.48). Catalysed by uridine kinase: BDBG_17914.
  Cytidine => CMP. dATP + Cytidine <=> dADP + CMP (R01548). Catalysed by uridine kinase: BDBG_17914.
  Cytidine => CMP. dGTP + Cytidine <=> dGDP + CMP (R02091). Catalysed by uridine kinase: BDBG_17914.
  Cytidine => CMP. dCTP + Cytidine <=> dCDP + CMP (R02371). Catalysed by uridine kinase: BDBG_17914.
  Cytidine => CMP. dUTP + Cytidine <=> dUDP + CMP (R02372). Catalysed by uridine kinase: BDBG_17914.
  CTP => CDP. CTP + H2O <=> CDP + Orthophosphate (R00569, EC 3.6.1.5). Catalysed by Golgi apyrase: BDBG_01088.
  5-Methylcytosine => Thymine. 5-Methylcytosine + H2O <=> Thymine + Ammonia (R01411, EC 3.5.4.1). Catalysed by cytosine/creatinine deaminase: BDBG_09012.
  Pseudouridine => Pseudouridine 5'-phosphate. ATP + Pseudouridine <=> ADP + Pseudouridine 5'-phosphate (R03315, EC 2.7.1.83). Catalysed by pseudouridylate synthase / pseudouridine kinase: BDBG_05446.

Modules complete in this genome:
  Pyrimidine ribonucleotide biosynthesis, UMP => UDP/UTP,CDP/CTP (M00052)
  Deoxyribonucleotide biosynthesis, ADP/GDP/CDP/UDP => dATP/dGTP/dCTP/dUTP (M00053)
  Pyrimidine deoxyribonucleotide biosynthesis, UDP => dTTP (M00938)
